Organism: Chryseotalea WA131a, genome GCA_025370075.1 (Bacteroidota); 4 of 10 orthologous groups of one pathway present.

- AcoB, Pyruvate/2-oxoglutarate/acetoin dehydrogenase complex, dehydrogenase (E1) component, beta subunit (COG0022; EC 1.2.4.1): KA713_02955 (UXE69007.1, 758 aa), KA713_04210 (UXE67817.1, 326 aa), KA713_05390 (UXE68021.1, 689 aa), KA713_12630 (UXE65331.1, 659 aa)
- AceF, Pyruvate/2-oxoglutarate dehydrogenase complex, dihydrolipoamide acyltransferase (E2) component (COG0508; EC 2.3.1.12): KA713_10400 (UXE68954.1, 432 aa), KA713_19745 (UXE66642.1, 510 aa), KA713_21170 (UXE66909.1, 548 aa)
- AcoA, TPP-dependent pyruvate or acetoin dehydrogenase subunit alpha (COG1071; EC 1.2.4.1): KA713_02955 (UXE69007.1, 758 aa), KA713_05390 (UXE68021.1, 689 aa), KA713_11725 (UXE65160.1, 340 aa), KA713_12630 (UXE65331.1, 659 aa)
- PflD, Pyruvate-formate lyase (COG1882; EC 2.3.1.54): KA713_00620 (UXE67140.1, 837 aa)
Not found in this genome: PorA (COG0674), PorB (COG1013), PorG (COG1014), PorD (COG1144), AceE (COG2609), PDC1 (COG3961)

Pathway or system: Pyruvate oxidation.
